# O-Antigen nucleotide sugar biosynthesis - Serratia odorifera
KEGG pathway sof00541
Organism: Serratia odorifera (Prokaryotes > Bacteria > Enterobacteria > Serratia)
The steps and any description are KEGG's general ones. This genome's genes are matched to them by orthology.
Class: Metabolism > Glycan biosynthesis and metabolism

[Und-P-alpha-L-Ara4N biosynthesis, UDP-Glc => UDP-L-Ara4FN => Und-P-alpha-L-Ara4N (module M00761, complete in this genome)]
(1) UDP-glucose => UDP-glucuronate. UDP-glucose + H2O + 2 NAD+ <=> UDP-glucuronate + 2 NADH + 2 H+ (R00286, EC 1.1.1.22). Catalysed by UDPglucose 6-dehydrogenase: tuaD (NCTC11214_04177).
(2) UDP-glucuronate => UDP-L-Ara4O. UDP-glucuronate + NAD+ <=> UDP-L-Ara4O + CO2 + NADH + H+ (R07658, EC 1.1.1.305). Catalysed by UDP-4-amino-4-deoxy-L-arabinose formyltransferase / UDP-glucuronic acid dehydrogenase (UDP-4-keto-hexauronic acid decarboxylating): arnA (NCTC11214_04679).
(3) UDP-L-Ara4O => UDP-L-Ara4N. UDP-L-Ara4O + L-Glutamate <=> UDP-L-Ara4N + 2-Oxoglutarate (R07659, EC 2.6.1.87). Catalysed by UDP-4-amino-4-deoxy-L-arabinose-oxoglutarate aminotransferase: arnB_2 (NCTC11214_04681).
(4) UDP-L-Ara4N => UDP-L-Ara4FN. 10-Formyltetrahydrofolate + UDP-L-Ara4N <=> Tetrahydrofolate + UDP-L-Ara4FN (R07660, EC 2.1.2.13). Catalysed by UDP-4-amino-4-deoxy-L-arabinose formyltransferase / UDP-glucuronic acid dehydrogenase (UDP-4-keto-hexauronic acid decarboxylating): arnA.
(5) UDP-L-Ara4FN => Undecaprenyl phosphate alpha-L-Ara4FN. UDP-L-Ara4FN + di-trans,poly-cis-Undecaprenyl phosphate <=> Undecaprenyl phosphate alpha-L-Ara4FN + UDP (R07661, EC 2.4.2.53). Catalysed by undecaprenyl-phosphate 4-deoxy-4-formamido-L-arabinose transferase: arnC (NCTC11214_04680).
(6) Undecaprenyl phosphate alpha-L-Ara4FN => Undecaprenyl phosphate alpha-L-Ara4N. Undecaprenyl phosphate alpha-L-Ara4FN + H2O <=> Undecaprenyl phosphate alpha-L-Ara4N + Formate (R07662, EC 3.5.1.-). Catalysed by undecaprenyl phosphate-alpha-L-ara4FN deformylase: arnD (NCTC11214_04678).

[ADP-LDmanHep biosynthesis, sedoheptulose-7P => ADP-LDmanHep (module M00064, complete in this genome)]
(1) Sedoheptulose 7-phosphate <=> D-glycero-beta-D-manno-Heptose 7-phosphate (R05645, EC 5.3.1.28). Catalysed by D-sedoheptulose 7-phosphate isomerase: gmhA_1 (NCTC11214_00551), gmhA_2 (NCTC11214_00552).
(2) D-glycero-beta-D-manno-Heptose 7-phosphate => D-glycero-beta-D-manno-Heptose 1,7-bisphosphate. ATP + D-glycero-beta-D-manno-Heptose 7-phosphate <=> ADP + D-glycero-beta-D-manno-Heptose 1,7-bisphosphate (R05646, EC 2.7.1.167). Catalysed by D-beta-D-heptose 7-phosphate kinase / D-beta-D-heptose 1-phosphate adenosyltransferase: hldE (NCTC11214_02397).
(3) D-glycero-beta-D-manno-Heptose 1,7-bisphosphate => D-glycero-beta-D-manno-Heptose 1-phosphate. D-glycero-beta-D-manno-Heptose 1,7-bisphosphate + H2O <=> D-glycero-beta-D-manno-Heptose 1-phosphate + Orthophosphate (R05647, EC 3.1.3.82). Catalysed by D-glycero-D-manno-heptose 1,7-bisphosphate phosphatase: gmhB (NCTC11214_02895).
(4) D-glycero-beta-D-manno-Heptose 1-phosphate => ADP-D-glycero-beta-D-manno-heptose. ATP + D-glycero-beta-D-manno-Heptose 1-phosphate <=> Diphosphate + ADP-D-glycero-beta-D-manno-heptose (R05644, EC 2.7.7.70). Catalysed by D-beta-D-heptose 7-phosphate kinase / D-beta-D-heptose 1-phosphate adenosyltransferase: hldE.
(5) ADP-D-glycero-beta-D-manno-heptose <=> ADP-L-glycero-beta-D-manno-heptose (R05176, EC 5.1.3.20). Catalysed by ADP-L-glycero-D-manno-heptose 6-epimerase: hldD (NCTC11214_01613).

[CMP-KDO biosynthesis, ribulose-5P => CMP-KDO (module M00063, complete in this genome)]
(1) D-Ribulose 5-phosphate <=> D-Arabinose 5-phosphate. D-Arabinose 5-phosphate <=> D-Ribulose 5-phosphate (R01530, EC 5.3.1.13). Catalysed by arabinose-5-phosphate isomerase: kdsD (NCTC11214_02308).
(2) D-Arabinose 5-phosphate => 3-Deoxy-D-manno-octulosonate 8-phosphate. 3-Deoxy-D-manno-octulosonate 8-phosphate + Orthophosphate <=> Phosphoenolpyruvate + D-Arabinose 5-phosphate + H2O (R03254, EC 2.5.1.55). Catalysed by 2-dehydro-3-deoxyphosphooctonate aldolase (KDO 8-P synthase): kdsA (NCTC11214_04052).
(3) 3-Deoxy-D-manno-octulosonate 8-phosphate => 3-Deoxy-D-manno-octulosonate. 3-Deoxy-D-manno-octulosonate 8-phosphate + H2O <=> 3-Deoxy-D-manno-octulosonate + Orthophosphate (R03350, EC 3.1.3.45). Catalysed by 3-deoxy-D-manno-octulosonate 8-phosphate phosphatase (KDO 8-P phosphatase): kdsC (NCTC11214_02307).
(4) 3-Deoxy-D-manno-octulosonate => CMP-3-deoxy-D-manno-octulosonate. CTP + 3-Deoxy-D-manno-octulosonate <=> Diphosphate + CMP-3-deoxy-D-manno-octulosonate (R03351, EC 2.7.7.38). Catalysed by 3-deoxy-manno-octulosonate cytidylyltransferase (CMP-KDO synthetase): kdsB (NCTC11214_05105).

[dTDP-D-Fuc4NAc biosynthesis, Glc-1P => dTDP-D-Fuc4NAc (module M01025, complete in this genome)]
(1) D-Glucose 1-phosphate => dTDP-glucose. dTTP + D-Glucose 1-phosphate <=> Diphosphate + dTDP-glucose (R02328, EC 2.7.7.24). Catalysed by glucose-1-phosphate thymidylyltransferase: rmlA2 (NCTC11214_01912).
(2) dTDP-glucose => dTDP-4-oxo-6-deoxy-D-glucose. dTDP-glucose <=> dTDP-4-oxo-6-deoxy-D-glucose + H2O (R06513, EC 4.2.1.46). Catalysed by dTDP-glucose 4,6-dehydratase: rffG_1 (NCTC11214_01911).
(3) dTDP-4-oxo-6-deoxy-D-glucose => dTDP-4-amino-4,6-dideoxy-D-galactose. dTDP-4-amino-4,6-dideoxy-D-galactose + 2-Oxoglutarate <=> dTDP-4-oxo-6-deoxy-D-glucose + L-Glutamate (R04438, EC 2.6.1.59). Catalysed by dTDP-4-amino-4,6-dideoxygalactose transaminase: arnB_1 (NCTC11214_01914).
(4) dTDP-4-amino-4,6-dideoxy-D-galactose => dTDP-4-acetamido-4,6-dideoxy-alpha-D-galactose. Acetyl-CoA + dTDP-4-amino-4,6-dideoxy-D-galactose <=> CoA + dTDP-4-acetamido-4,6-dideoxy-alpha-D-galactose (R10142, EC 2.3.1.210). Catalysed by dTDP-4-amino-4,6-dideoxy-D-galactose acyltransferase: NCTC11214_01913.

[UDP-ManNAcA biosynthesis, UDP-GlcNAc => UDP-ManNAcA (module M01014, complete in this genome)]
(1) UDP-N-acetyl-alpha-D-glucosamine <=> UDP-N-acetyl-D-mannosamine (R00420, EC 5.1.3.14). Catalysed by UDP-N-acetylglucosamine 2-epimerase (non-hydrolysing): wecB (NCTC11214_01909).
(2) UDP-N-acetyl-D-mannosamine => UDP-N-acetyl-D-mannosaminouronate. UDP-N-acetyl-D-mannosamine + 2 NAD+ + H2O <=> UDP-N-acetyl-D-mannosaminouronate + 2 NADH + 2 H+ (R03317, EC 1.1.1.336). Catalysed by UDP-N-acetyl-D-mannosaminuronic acid dehydrogenase: ywqF (NCTC11214_01910).

[GDP-DDmanHep biosynthesis, sedoheptulose-7P => GDP-DDmanHep (module M01028, partly present)]
(1) Sedoheptulose 7-phosphate <=> D-glycero-alpha-D-manno-Heptose 7-phosphate (R09769, EC 5.3.1.28). Catalysed by D-sedoheptulose 7-phosphate isomerase: gmhA_1, gmhA_2.
(2) D-glycero-alpha-D-manno-Heptose 7-phosphate => D-glycero-alpha-D-manno-Heptose 1,7-bisphosphate. Reaction R09770. No gene is listed for this step.
(3) D-glycero-alpha-D-manno-Heptose 1,7-bisphosphate => D-glycero-alpha-D-manno-Heptose 1-phosphate. D-glycero-alpha-D-manno-Heptose 1,7-bisphosphate + H2O <=> D-glycero-alpha-D-manno-Heptose 1-phosphate + Orthophosphate (R09771, EC 3.1.3.83). Catalysed by D-glycero-D-manno-heptose 1,7-bisphosphate phosphatase: gmhB.
(4) D-glycero-alpha-D-manno-Heptose 1-phosphate => GDP-D-glycero-alpha-D-manno-heptose. Reaction R09772. No gene is listed for this step.

[Further reactions]
  D-Mannose 1-phosphate <=> GDP-mannose. GTP + D-Mannose 1-phosphate <=> Diphosphate + GDP-mannose (R00885, EC 2.7.7.13). Catalysed by mannose-1-phosphate guanylyltransferase: rfbM (NCTC11214_05313), manC1 (NCTC11214_05329).
  Ferricytochrome b5 => Ferrocytochrome b5. NADH + 2 Ferricytochrome b5 <=> NAD+ + 2 Ferrocytochrome b5 + H+ (R00100, EC 1.6.2.2). Catalysed by cytochrome-b5 reductase: hmp_3 (NCTC11214_03721).
  D-Glucose 1-phosphate <=> UDP-glucose. UTP + D-Glucose 1-phosphate <=> Diphosphate + UDP-glucose (R00289, EC 2.7.7.9). Catalysed by UTP--glucose-1-phosphate uridylyltransferase: galU_1 (NCTC11214_04176), galF (NCTC11214_05344), galU_2 (NCTC11214_05345).
  N-Acetyl-alpha-D-glucosamine 1-phosphate => UDP-N-acetyl-alpha-D-glucosamine. UTP + N-Acetyl-alpha-D-glucosamine 1-phosphate <=> Diphosphate + UDP-N-acetyl-alpha-D-glucosamine (R00416, EC 2.7.7.23). Catalysed by bifunctional UDP-N-acetylglucosamine pyrophosphorylase / glucosamine-1-phosphate N-acetyltransferase: glmU (NCTC11214_01724).

[Modules complete in this genome]
  CMP-KDO biosynthesis, ribulose-5P => CMP-KDO (M00063)
  ADP-LDmanHep biosynthesis, sedoheptulose-7P => ADP-LDmanHep (M00064)
  Und-P-alpha-L-Ara4N biosynthesis, UDP-Glc => UDP-L-Ara4FN => Und-P-alpha-L-Ara4N (M00761)
  UDP-ManNAcA biosynthesis, UDP-GlcNAc => UDP-ManNAcA (M01014)
  dTDP-D-Fuc4NAc biosynthesis, Glc-1P => dTDP-D-Fuc4NAc (M01025)
